EMBL GEMs Novosphingobium lindaniclasticum LE124: Central Metabolism
Organism: Novosphingobium lindaniclasticum LE124
4 reactions and 10 genes.
The model file names no subsystems; reactions are grouped by the subsystem or pathway that their identifiers have in BiGG, VMH, KEGG or MetaCyc, so a group may be only a fragment of its pathway.

1. Glycerol-3-phosphate dehydrogenase (FAD) (G3PD), EC 1.1.99.5
   FAD + Glycerol 3-phosphate -> Dihydroxyacetone phosphate + FADH2  (cytosol)
   Genes: WP_031342154.1

2. Inositol 2-dehydrogenase (INS2D), EC 1.1.1.18
   Myo-Inositol + NAD+ -> H+ + NADH + 2-Inosose  (cytosol)
   Genes: WP_021234278.1 or WP_021234768.1

3. 3-oxoacid CoA-transferase (Succinyl-CoA: acetoacetate) (OCOAT1), EC 2.8.3.5
   Acetoacetate + Succinyl-CoA -> Acetoacetyl-CoA + Succinate  (cytosol)
   Genes: WP_021234326.1 or WP_021234327.1 or WP_031343275.1 or (WP_021232891.1 and WP_021232892.1) or (WP_021232892.1 and WP_021234327.1) or (WP_021234326.1 and WP_031342473.1)

4. Pyruvate,phosphate dikinase. (PPDK), EC 2.7.9.1
   ATP + Phosphate + Pyruvate -> AMP + H+ + Phosphoenolpyruvate + Diphosphate  (cytosol)
   Genes: WP_021236228.1

Genes: WP_031342154.1, WP_021234278.1, WP_021234768.1, WP_021234326.1, WP_021234327.1, WP_031343275.1, WP_021232891.1, WP_021232892.1, WP_031342473.1, WP_021236228.1